One subsystem of EMBL GEMs Fulvimarina manganoxydans CGMCC 1 10972, a genome-scale metabolic model of Fulvimarina manganoxydans CGMCC 1 10972: 109 reactions and 93 genes.
The model file names no subsystems; reactions are grouped by the subsystem or pathway that their identifiers have in BiGG, VMH, KEGG or MetaCyc, so a group may be only a fragment of its pathway.

1. 2-dehydro-D-gluconate reductase (NADH)
   H+ + NADH + 2-Dehydro-D-gluconate → D-Gluconate + NAD+  (cytosol)
   Genes: WP_084411367.1

2. 5-dehydro-D-gluconate reductase, EC 1.1.1.69
   5-Dehydro-D-gluconate + H+ + NADPH ⇌ D-Gluconate + NADP+  (cytosol)
   Genes: WP_084408538.1 or WP_084409684.1

3. Gluconokinase, EC 2.7.1.12
   ATP + D-Gluconate → 6-Phospho-D-gluconate + ADP + H+  (cytosol)
   Genes: WP_084409821.1

4. 2-dehydro-D-gluconate reductase (NADPH), EC 1.1.1.215
   H+ + NADPH + 2-Dehydro-D-gluconate → D-Gluconate + NADP+  (cytosol)
   Genes: WP_084411367.1

5. 2hh24dd hydratase
   H2O + 2-Hydroxyhepta-2-4-dienedioate → 2,4-Dihydroxyhept-2-enedioate  (cytosol)
   Genes: WP_084412508.1

6. 2,4-dihydroxyhept-2-ene-1,7-dioic acid aldolase, EC 4.1.2.52
   2,4-Dihydroxyhept-2-enedioate → Pyruvate + Succinic semialdehyde  (cytosol)
   Genes: WP_084412555.1

7. 2-dehydro-3-deoxy-6-phosphogalactonate aldolase, EC 4.1.2.55
   2-Dehydro-3-deoxy-D-galactonate 6-phosphate ⇌ Glyceraldehyde 3-phosphate + Pyruvate  (cytosol)
   Genes: WP_084409482.1

8. Tagatose-bisphosphate aldolase, EC 4.1.2.40
   D-Tagatose 1,6-biphosphate ⇌ Dihydroxyacetone phosphate + Glyceraldehyde 3-phosphate  (cytosol)
   Genes: WP_084408764.1

9. Alkaline phosphatase, EC 3.1.3.2
   Dihydroxyacetone phosphate + H2O → Dihydroxyacetone + Phosphate  (cytosol)
   Genes: WP_084410186.1

10. Glycerol-3-phosphate dehydrogenase (NADP), EC 1.1.1.94
   Glycerol 3-phosphate + NADP+ ⇌ Dihydroxyacetone phosphate + H+ + NADPH  (cytosol)
   Genes: WP_084412217.1

11. Rhamnulose-1-phosphate aldolase, EC 4.1.2.19
   L-Rhamnulose 1-phosphate ⇌ Dihydroxyacetone phosphate + L-Lactaldehyde  (cytosol)

12. Lactaldehyde dehydrogenase, EC 1.2.1.22
   H2O + L-Lactaldehyde + NAD+ → 2 H+ + L-Lactate + NADH  (cytosol)
   Genes: WP_084408175.1 or WP_084410593.1 or WP_084413020.1

13. Lacaldehyde reductase (S-propane-1,2-diol forming), EC 1.1.1.77
   H+ + L-Lactaldehyde + NADH ⇌ (S)-Propane-1,2-diol + NAD+  (cytosol)
   Genes: WP_084411450.1

14. 3-(3-hydroxy-phenyl)propionate hydroxylase, EC 1.14.13.127
   3-(3-hydroxy-phenyl)propionate + H+ + NADH + O2 → 3-(2,3-Dihydroxyphenyl)propanoate + H2O + NAD+  (cytosol)
   Genes: WP_084412070.1

15. 2,3-dihydroxypheylpropionate 1,2-dioxygenase, EC 1.13.11.16
   3-(2,3-Dihydroxyphenyl)propanoate + O2 → H+ + 2-Hydroxy-6-oxonona-2,4-diene-1,9-dioate  (cytosol)

16. 2-hydroxy-6-ketonona-2,4-dienedioic acid hydrolase, EC 3.7.1.14
   H2O + 2-Hydroxy-6-oxonona-2,4-diene-1,9-dioate → H+ + 2-Oxopent-4-enoate + Succinate  (cytosol)

17. 2-oxopent-4-enoate hydratase, EC 4.2.1.80
   H2O + 2-Oxopent-4-enoate → 4-Hydroxy-2-oxopentanoate  (cytosol)
   Genes: WP_084412508.1

18. 4-hydroxy-2-oxopentanoate aldolase, EC 4.1.3.39
   4-Hydroxy-2-oxopentanoate → Acetaldehyde + Pyruvate  (cytosol)

19. Aldehyde dehydrogenase (acetaldehyde, NAD), EC 1.2.1.5
   Acetaldehyde + H2O + NAD+ → Acetate + 2 H+ + NADH  (cytosol)
   Genes: WP_084409476.1 or WP_084410593.1 or WP_084412524.1

20. Aldehyde dehydrogenase (acetaldehyde, NADP), EC 1.2.1.5
   Acetaldehyde + H2O + NADP+ → Acetate + 2 H+ + NADPH  (cytosol)
   Genes: WP_084410593.1

21. Arabinose-5-phosphate isomerase, EC 5.3.1.13
   D-Ribulose 5-phosphate ⇌ D-Arabinose 5-phosphate  (cytosol)
   Genes: WP_084412681.1

22. Acetate-CoA ligase (ADP-forming), EC 6.2.1.13
   ATP + CoA + Propionate (n-C3:0) → ADP + Phosphate + Propanoyl-CoA  (cytosol)
   Genes: WP_084410187.1

23. Pyruvate synthase
   2-Oxobutanoate + CoA + Ferredoxin (oxidized form 4:2) ⇌ CO2 + H+ + Propanoyl-CoA + Ferredoxin (reduced form 4:2)  (cytosol)

24. 3-methyl-2-oxopentanoate dehydrogenase (ferredoxin)
   (S)-3-Methyl-2-oxopentanoate + CoA + Ferredoxin (oxidized form 4:2) ⇌ CO2 + H+ + 2-Methylbutanoyl-CoA + Ferredoxin (reduced form 4:2)  (cytosol)

25. N-acetylmuramate 6-phosphate hydrolase, EC 4.2.1.126
   N-acetylmuramate 6-phosphate + H2O → N-Acetyl-D-glucosamine 6-phosphate + D-Lactate  (cytosol)

26. Alcohol dehydrogenase (methanol), EC 1.1.1.244
   Methanol + NAD+ ⇌ Formaldehyde + H+ + NADH  (cytosol)
   Genes: WP_084411450.1

27. Alcohol dehydrogenase (glycerol), EC 1.1.1.72
   D-Glyceraldehyde + H+ + NADH ⇌ Glycerol + NAD+  (cytosol)
   Genes: WP_084411450.1 or WP_084413020.1

28. Glycerol kinase, EC 2.7.1.30
   ATP + Glycerol → ADP + Glycerol 3-phosphate + H+  (cytosol)
   Genes: WP_084411927.1

29. Alcohol dehydrogenase (butanol), EC 1.1.1, 1.1.1.-
   NAD+ + Butanol ⇌ Butanal + H+ + NADH  (cytosol)
   Genes: WP_084411450.1

30. Aldehyde dehydrogenase (butanal, NAD)
   Butanal + H2O + NAD+ → Butyrate (n-C4:0) + 2 H+ + NADH  (cytosol)
   Genes: WP_084410593.1

31. Altronate hydrolase, EC 4.2.1.7
   D-Altronate → 2-Dehydro-3-deoxy-D-gluconate + H2O  (cytosol)
   Genes: WP_084411724.1 or WP_084412057.1

32. 2-dehydro-3-deoxygluconokinase, EC 2.7.1.45
   2-Dehydro-3-deoxy-D-gluconate + ATP → 2-Dehydro-3-deoxy-D-gluconate 6-phosphate + ADP + H+  (cytosol)
   Genes: WP_084411238.1 or WP_084412610.1

33. L-fucose isomerase, EC 5.3.1.3
   D Arabinose ⇌ D-Ribulose  (cytosol)
   Genes: WP_084413094.1

34. 3,5-cyclic-nucleotide phosphodiesterase
   H2O + Cyclic diguanosine monophosphate → H+ + 5-Phosphoguanylyl(3->5)guanosine  (cytosol)
   Genes: WP_084410241.1 or WP_084410761.1 or WP_084410904.1 or WP_084412933.1

35. Cytidine hydrolase, EC 3.2.2.8
   Cytidine + H2O → Cytosine + D-Ribose  (cytosol)
   Genes: WP_084412102.1

36. Ribokinase, EC 2.7.1.15
   ATP + D-Ribose → ADP + H+ + Alpha-D-Ribose 5-phosphate  (cytosol)
   Genes: WP_084408765.1 or WP_084410509.1

37. Phosphopentomutase, EC 5.4.2, 5.4.2.2, 5.4.2.7
   Alpha-D-Ribose 1-phosphate ⇌ Alpha-D-Ribose 5-phosphate  (cytosol)
   Genes: WP_084408835.1 or WP_084410313.1

38. Deoxyribokinase, EC 2.7.1.15
   ATP + Deoxyribose → 2-Deoxy-D-ribose 5-phosphate + ADP + H+  (cytosol)
   Genes: WP_084410327.1 or WP_084410509.1

39. Deoxyribose-phosphate aldolase, EC 4.1.2.4
   2-Deoxy-D-ribose 5-phosphate → Acetaldehyde + Glyceraldehyde 3-phosphate  (cytosol)
   Genes: WP_084408738.1

40. Phosphopentomutase 2 (deoxyribose), EC 5.4.2.7
   2-Deoxy-D-ribose 1-phosphate ⇌ 2-Deoxy-D-ribose 5-phosphate  (cytosol)
   Genes: WP_084408835.1

41. Fatty acid oxidation (Butanoyl-CoA )
   Butanoyl-CoA + FAD + H2O + NAD+ → Acetoacetyl-CoA + FADH2 + H+ + NADH  (cytosol)
   Genes: WP_084410402.1 and WP_084410405.1

42. Galactarate dehydratase, EC 4.2.1.42
   D-Galactarate → 5-Dehydro-4-deoxy-D-glucarate + H2O  (cytosol)
   Genes: WP_084411725.1 or WP_084412057.1

43. 5-dehydro-4-deoxyglucarate aldolase, EC 4.1.2.20
   5-Dehydro-4-deoxy-D-glucarate → 2-Hydroxy-3-oxopropanoate + Pyruvate  (cytosol)
   Genes: WP_084408773.1 or WP_084411560.1

44. Hydroxypyruvate isomerase, EC 5.3.1.22
   Hydroxypyruvate ⇌ 2-Hydroxy-3-oxopropanoate  (cytosol)
   Genes: WP_084410191.1

45. Tartronate semialdehyde reductase, EC 1.1.1.60
   2-Hydroxy-3-oxopropanoate + H+ + NADH ⇌ (R)-Glycerate + NAD+  (cytosol)
   Genes: WP_084410531.1

46. L-galactonate oxidoreductase, EC 1.1.1.
   L-Galactonate + NAD+ → H+ + NADH + D-Tagaturonate  (cytosol)
   Genes: WP_084410428.1 or WP_084410505.1

47. Tagaturonate reductase, EC 1.1.1.58
   D-Altronate + NAD+ ⇌ H+ + NADH + D-Tagaturonate  (cytosol)
   Genes: WP_084410430.1

48. Galactonate dehydratase, EC 4.2.1.6
   D-Galactonate → 2-Dehydro-3-deoxy-D-galactonate + H2O  (cytosol)
   Genes: WP_084408537.1 or WP_084409482.1

49. 2-dehydro-3-deoxygalactonokinase, EC 2.7.1.58
   2-Dehydro-3-deoxy-D-galactonate + ATP → 2-Dehydro-3-deoxy-D-galactonate 6-phosphate + ADP + H+  (cytosol)
   Genes: WP_084409483.1

50. Galactokinase, EC 2.7.1.6
   ATP + D-Galactose ⇌ ADP + Alpha-D-Galactose 1-phosphate + H+  (cytosol)

51. Aldose-1-epimerase, EC 5.1.3.3
   Beta D-Galactose → D-Galactose  (periplasm)
   Genes: WP_084408053.1

52. Galactitol-1-phosphate dehydrogenase, EC 1.1.1.251, 1.1.1.
   Galactitol 1-phosphate + NAD+ ⇌ H+ + NADH + D-Tagatose 6-phosphate  (cytosol)

53. Phosphofructokinase, EC 2.7.1.56
   ATP + D-Tagatose 6-phosphate → ADP + H+ + D-Tagatose 1,6-biphosphate  (cytosol)

54. Glucuronate isomerase (D-glucuronate), EC 5.3.1.12
   D-Glucuronate ⇌ D-Fructuronate  (cytosol)

55. Mannonate oxidoreductase, EC 1.1.1.57
   D-Mannonate + NAD+ ⇌ D-Fructuronate + H+ + NADH  (cytosol)
   Genes: WP_084409616.1

56. Hydroxypyruvate reductase (NADH), EC 1.1.1.81
   H+ + Hydroxypyruvate + NADH → (R)-Glycerate + NAD+  (cytosol)
   Genes: WP_084408758.1 or WP_084409276.1 or WP_084410573.1 or WP_084411367.1 or WP_084411726.1

57. Hydroxypyruvate reductase (NADPH), EC 1.1.1.81
   H+ + Hydroxypyruvate + NADPH → (R)-Glycerate + NADP+  (cytosol)
   Genes: WP_084408758.1 or WP_084411367.1

58. L-idonate 5-dehydrogenase, EC 1.1.1.366
   5-Dehydro-D-gluconate + H+ + NADH ⇌ L-Idonate + NAD+  (cytosol)
   Genes: WP_084409683.1

59. L-indonate 5-dehydrogenase (NADP), EC 1.1.1.264
   5-Dehydro-D-gluconate + H+ + NADPH → L-Idonate + NADP+  (cytosol)
   Genes: WP_084409683.1

60. Malate decarboxylating oxidoreductase (decarboxylating), EC 1.1.1.83
   D-Malate + NAD+ → CO2 + NADH + Pyruvate  (cytosol)
   Genes: WP_084412129.1

61. 2-methylcitrate dehydratase, EC 4.2.1.79
   2-Methylcitrate → Cis-2-Methylaconitate + H2O  (cytosol)

62. 2-methylisocitrate dehydratase, EC 4.2.1.99
   Cis-2-Methylaconitate + H2O ⇌ Methylisocitrate  (cytosol)
   Genes: WP_084408649.1

63. Methylmalonyl-CoA mutase, EC 5.4.99.2
   Succinyl-CoA → (R)-Methylmalonyl-CoA  (cytosol)
   Genes: WP_084412691.1 and WP_084412694.1

64. Methylmalonyl-CoA epimerase, EC 5.1.99.1
   (R)-Methylmalonyl-CoA ⇌ (S)-Methylmalonyl-CoA  (cytosol)
   Genes: WP_084409246.1

65. Methylmalonyl-CoA decarboxylase, EC 4.1.1.9
   H+ + (S)-Methylmalonyl-CoA → CO2 + Propanoyl-CoA  (cytosol)

66. D-mannonate hydrolyase, EC 4.2.1.8
   D-Mannonate → 2-Dehydro-3-deoxy-D-gluconate + H2O  (cytosol)

67. Phosphoglycolate phosphatase, EC 3.1.3.18
   2-Phosphoglycolate + H2O → Glycolate + Phosphate  (cytosol)
   Genes: WP_084409066.1 or WP_084410865.1 or WP_084411360.1 or WP_084411836.1 or WP_084412155.1

68. Glycolate oxidase
   Glycolate + Ubiquinone-8 → Glyoxylate + Ubiquinol-8  (cytosol)
   Genes: (WP_084410380.1 and WP_084410382.1) or (WP_084410380.1 and WP_084410382.1 and WP_084410385.1)

69. Glycolate oxidase
   Glycolate + Menaquinone 8 → Glyoxylate + Menaquinol 8  (cytosol)
   Genes: (WP_084410380.1 and WP_084410382.1) or (WP_084410380.1 and WP_084410382.1 and WP_084410385.1)

70. Glycolate oxidase
   2-Demethylmenaquinone 8 + Glycolate → 2-Demethylmenaquinol 8 + Glyoxylate  (cytosol)
   Genes: (WP_084410380.1 and WP_084410382.1) or (WP_084410380.1 and WP_084410382.1 and WP_084410385.1)

71. Phosphoglucomutase, EC 5.4.2.5
   D-Glucose 1-phosphate ⇌ D-Glucose 6-phosphate  (cytosol)
   Genes: WP_084411832.1

72. Alpha,alpha-trehalose-phosphate synthase (UDP-forming), EC 2.4.1.15
   D-Glucose 6-phosphate + UDPglucose → H+ + Alpha,alpha'-Trehalose 6-phosphate + UDP  (cytosol)
   Genes: WP_084409765.1

73. Trehalose-6-phosphate hydrolase, EC 3.2.1.93
   H2O + Alpha,alpha'-Trehalose 6-phosphate → D-Glucose 6-phosphate + D-Glucose  (cytosol)
   Genes: WP_084408410.1 or WP_084410830.1

74. Xylose isomerase, EC 5.3.1.5
   D-Glucose ⇌ D-Fructose  (cytosol)
   Genes: WP_084408704.1

75. Hexokinase (D-fructose:ATP), EC 2.7.1.4
   ATP + D-Fructose → ADP + D-Fructose 6-phosphate + H+  (cytosol)
   Genes: WP_084408156.1 or WP_084410327.1 or WP_084411238.1

76. Mannose-6-phosphate isomerase, EC 5.3.1.8
   D-Mannose 6-phosphate ⇌ D-Fructose 6-phosphate  (cytosol)
   Genes: WP_084410551.1

77. Sorbitol-6-phosphate dehydrogenase, EC 1.1.1.140
   NAD+ + D-Sorbitol 6-phosphate ⇌ D-Fructose 6-phosphate + H+ + NADH  (cytosol)
   Genes: WP_084411407.1

78. Trehalose-phosphatase, EC 3.1.3.12
   H2O + Alpha,alpha'-Trehalose 6-phosphate → Phosphate + Trehalose  (cytosol)
   Genes: WP_084409833.1

79. Maltose trehalose isomerase, EC 5.4.99.16
   Trehalose ⇌ Maltose  (cytosol)
   Genes: WP_084408026.1 or WP_084408410.1

80. Amylomaltase (maltotriose), EC 2.4.1.25
   Maltose + Maltotriose → D-Glucose + Maltotetraose  (cytosol)
   Genes: WP_084411600.1

81. Amylomaltase (maltotetraose), EC 2.4.1.25
   Maltose + Maltotetraose → D-Glucose + Maltopentaose  (cytosol)
   Genes: WP_084411600.1

82. Amylomaltase (maltopentaose), EC 2.4.1.25
   Maltose + Maltopentaose → D-Glucose + Maltohexaose  (cytosol)
   Genes: WP_084411600.1

83. Amylomaltase (maltohexaose), EC 2.4.1.25
   Maltose + Maltohexaose → D-Glucose + Maltoheptaose  (cytosol)
   Genes: WP_084411600.1

84. Maltodextrin glucosidase (maltoheptaose), EC 3.2.1.20
   H2O + Maltoheptaose → D-Glucose + Maltohexaose  (cytosol)
   Genes: WP_084410830.1

85. Maltodextrin glucosidase (maltohexaose), EC 3.2.1.20
   H2O + Maltohexaose → D-Glucose + Maltopentaose  (cytosol)
   Genes: WP_084410830.1

86. Maltodextrin glucosidase (maltopentaose), EC 3.2.1.74
   H2O + Maltopentaose → D-Glucose + Maltotetraose  (cytosol)
   Genes: WP_084410830.1

87. Maltodextrin glucosidase (maltotetraose)
   H2O + Maltotetraose → D-Glucose + Maltotriose  (cytosol)
   Genes: WP_084410830.1

88. Maltodextrin glucosidase (maltotriose), EC 3.2.1.20
   H2O + Maltotriose → D-Glucose + Maltose  (cytosol)
   Genes: WP_084410830.1

89. Maltooligosyltrehalose synthase (maltotetraose)
   Maltotetraose → Maltosyltrehalose  (cytosol)
   Genes: WP_084411599.1

90. Maltooligosyltrehalose trehalohydrolase (maltosyltrehalose)
   H2O + Maltosyltrehalose → Maltose + Trehalose  (cytosol)
   Genes: WP_084411637.1

91. Maltooligosyltrehalose synthase (maltopentaose)
   Maltopentaose → Maltotriosyltrehalose  (cytosol)
   Genes: WP_084411599.1

92. Maltooligosyltrehalose trehalohydrolase (maltotriosyltrehalose)
   H2O + Maltotriosyltrehalose → Maltotriose + Trehalose  (cytosol)
   Genes: WP_084411637.1

93. Maltooligosyltrehalose synthase (maltohexaose)
   Maltohexaose → Maltotetraosyltrehalose  (cytosol)
   Genes: WP_084411599.1

94. Maltooligosyltrehalose trehalohydrolase (maltotetraosyltrehalose)
   H2O + Maltotetraosyltrehalose → Maltotetraose + Trehalose  (cytosol)
   Genes: WP_084411637.1

95. Maltooligosyltrehalose synthase (maltoheptaose)
   Maltoheptaose → Maltopentaosyltrehalose  (cytosol)
   Genes: WP_084411599.1

96. Maltooligosyltrehalose trehalohydrolase (maltopentaosyltrehalose)
   H2O + Maltopentaosyltrehalose → Maltopentaose + Trehalose  (cytosol)
   Genes: WP_084411637.1

97. L-rhamnose isomerase, EC 5.3.1.14
   L-Rhamnose ⇌ L-Rhamnulose  (cytosol)
   Genes: WP_084411380.1

98. Rhamnulokinase, EC 2.7.1.5
   ATP + L-Rhamnulose → ADP + H+ + L-Rhamnulose 1-phosphate  (cytosol)

99. Sucrose hydrolyzing enzyme, EC 3.2.1.48
   H2O + Sucrose → D-Fructose + D-Glucose  (cytosol)
   Genes: WP_084410830.1

100. UDPglucose 4-epimerase, EC 5.1.3.2
   UDPglucose ⇌ UDPgalactose  (cytosol)
   Genes: WP_084408719.1 or WP_084408845.1 or WP_084410274.1 or WP_084411877.1 or WP_084412016.1

101. Uridine hydrolase, EC 3.2.2.3
   H2O + Uridine → D-Ribose + Uracil  (cytosol)
   Genes: WP_084412102.1

102. Xylose isomerase, EC 5.3.1.5
   D-Xylose ⇌ D-Xylulose  (cytosol)
   Genes: WP_084408704.1

103. Xylulokinase, EC 2.7.1.17
   ATP + D-Xylulose → ADP + H+ + D-Xylulose 5-phosphate  (cytosol)
   Genes: WP_084408812.1 or WP_084411409.1

104. Gamma-glutamyl-gamma aminobutyric acid dehydrogenase, EC 1.2.1.-
   Gamma-glutamyl-gamma-butyraldehyde + H2O + NADP+ ⇌ Gamma-glutamyl-gamma aminobutyric acid + 2 H+ + NADPH  (cytosol)
   Genes: WP_084410593.1

105. Gamma-glutamyl-gamma-aminobutyric acid hydrolase, EC 3.5.1.94
   Gamma-glutamyl-gamma aminobutyric acid + H2O → 4-Aminobutanoate + L-Glutamate  (cytosol)
   Genes: WP_084409831.1

106. Gamma glutamyl putrescine synthase, EC 6.3.1.11
   ATP + L-Glutamate + Putrescine → ADP + Gamma-glutamyl-putrescine + H+ + Phosphate  (cytosol)
   Genes: WP_084412352.1

107. Gamma glutamyl putrescine oxidase
   Gamma-glutamyl-putrescine + H2O + O2 → Gamma-glutamyl-gamma-butyraldehyde + Hydrogen peroxide + Ammonium  (cytosol)
   Genes: WP_084412329.1

108. Hexokinase (D-mannose:ATP), EC 2.7.1.7
   ATP + D-Mannose → ADP + H+ + D-Mannose 6-phosphate  (cytosol)

109. Mannose 6-phosphate phosphatase
   H2O + D-Mannose 6-phosphate → D-Mannose + Phosphate  (cytosol)
   Genes: WP_084407890.1

Genes: WP_084411367.1, WP_084412508.1, WP_084412070.1, WP_084408538.1, WP_084409684.1, WP_084412681.1, WP_084410187.1, WP_084411450.1, WP_084413020.1, WP_084409476.1, WP_084410593.1, WP_084412524.1, WP_084410186.1, WP_084411724.1, WP_084412057.1, WP_084411600.1, WP_084413094.1, WP_084410241.1, WP_084410761.1, WP_084410904.1, WP_084412933.1, WP_084412102.1, WP_084409483.1, WP_084411238.1, WP_084412610.1, WP_084409482.1, WP_084412555.1, WP_084410327.1, WP_084410509.1, WP_084408738.1, WP_084410402.1, WP_084410405.1, WP_084412217.1, WP_084411725.1, WP_084410428.1, WP_084410505.1, WP_084408537.1, WP_084408053.1, WP_084409831.1, WP_084412329.1, WP_084412352.1, WP_084408773.1, WP_084411560.1, WP_084410380.1, WP_084410382.1, WP_084410385.1, WP_084411927.1, WP_084409821.1, WP_084408156.1, WP_084410191.1, WP_084408758.1, WP_084409276.1, WP_084410573.1, WP_084411726.1, WP_084409683.1, WP_084408175.1, WP_084412129.1, WP_084410551.1, WP_084409616.1, WP_084408649.1, WP_084410830.1, WP_084409246.1, WP_084412691.1, WP_084412694.1, WP_084407890.1, WP_084411637.1, WP_084411599.1, WP_084408026.1, WP_084408410.1, WP_084409066.1, WP_084410865.1, WP_084411360.1, WP_084411836.1, WP_084412155.1, WP_084411832.1, WP_084408835.1, WP_084410313.1, WP_084408765.1, WP_084411380.1, WP_084411407.1, WP_084410430.1, WP_084408764.1, WP_084409833.1, WP_084409765.1, WP_084410531.1, WP_084408719.1, WP_084408845.1, WP_084410274.1, WP_084411877.1, WP_084412016.1, WP_084408704.1, WP_084408812.1, WP_084411409.1

Subsystem: Alternate Carbon Metabolism